XMP biosynthesis via salvage pathway in Ectopseudomonas chengduensis

Class: Purine metabolism. Proteins placed by automatic annotation (unreviewed entries).

Sub-pathway: XMP from xanthine
Step 1 of 1: xanthine phosphoribosyltransferase (EC 2.4.2.22). Genes: xpt (SAMN05216576_101473, A0A1G6IYG2)
  XMP + diphosphate = xanthine + 5-phospho-alpha-D-ribose 1-diphosphate [RHEA:10800]
